L-methionine biosynthesis via salvage pathway in Lawsonibacter hominis

Class: Amino-acid biosynthesis. Proteins placed by automatic annotation (unreviewed entries).

Sub-pathway: L-methionine from S-methyl-5-thio-alpha-D-ribose 1-phosphate
Step 1 of 6: S-methyl-5-thioribose-1-phosphate isomerase (EC 5.3.1.23). Genes: mtnA (H8S57_06620, A0A8J6MES1)
  5-(methylsulfanyl)-alpha-D-ribose 1-phosphate = 5-(methylsulfanyl)-D-ribulose 1-phosphate [RHEA:19989]
